Protoheme biosynthesis in Terrimesophilobacter mesophilus

Class: Porphyrin-containing compound metabolism. Proteins placed by automatic annotation (unreviewed entries).

Member: coproporphyrin ferrochelatase (EC 4.99.1.9). Genes: cpfC (E3N84_07650, A0A4V3I9L1)
  Fe-coproporphyrin III + 2 H(+) = coproporphyrin III + Fe(2+) [RHEA:49572]
